L-methionine biosynthesis via de novo pathway in Epilithonimonas lactis

Class: Amino-acid biosynthesis. Proteins placed by automatic annotation (unreviewed entries).

Sub-pathway: L-homocysteine from O-succinyl-L-homoserine
Step 1 of 1. Genes: metZ (IO89_02515, A0A085BLY2)
  O-succinyl-L-homoserine + hydrogen sulfide = L-homocysteine + succinate [RHEA:27826]

Sub-pathway: L-homoserine from L-aspartate
Step 1 of 3: aspartate kinase (EC 2.7.2.4). Genes: IO89_13800 (A0A085BFM3)
  L-aspartate + ATP = 4-phospho-L-aspartate + ADP [RHEA:23776]
Step 1 of 3: aspartate kinase (EC 2.7.2.4); homoserine dehydrogenase (EC 1.1.1.3). Genes: IO89_14805 (A0A085BG49)
  L-aspartate + ATP = 4-phospho-L-aspartate + ADP [RHEA:23776]
  L-homoserine + NAD(+) = L-aspartate 4-semialdehyde + NADH + H(+) [RHEA:15757]
  L-homoserine + NADP(+) = L-aspartate 4-semialdehyde + NADPH + H(+) [RHEA:15761]
Step 2 of 3: aspartate-semialdehyde dehydrogenase (EC 1.2.1.11). Genes: asd (IO89_04310, A0A085BMV3)
  L-aspartate 4-semialdehyde + phosphate + NADP(+) = 4-phospho-L-aspartate + NADPH + H(+) [RHEA:24284]
Step 3 of 3: homoserine dehydrogenase (EC 1.1.1.3). Genes: IO89_02520 (A0A085BLY3)
  L-homoserine + NAD(+) = L-aspartate 4-semialdehyde + NADH + H(+) [RHEA:15757]
  L-homoserine + NADP(+) = L-aspartate 4-semialdehyde + NADPH + H(+) [RHEA:15761]
